Oxidoreductases: acting on iron-sulfur proteins as donors (EC 1.18) in the metabolic network rhea_BACCR of Bacillus cereus (strain ATCC 14579 / DSM 31 / CCUG 7414 / JCM 2152 / NBRC 15305 / NCIMB 9373 / NCTC 2599 / NRRL B-3711)

- ferredoxin--NADP(+) reductase: 2 oxidized [2Fe-2S]-[ferredoxin] + NADPH <=> 2 reduced [2Fe-2S]-[ferredoxin] + NADP(+) [generic compartment 1]. Genes: BC_4926. EC 1.18.1.2
